Phosphotransferase system (PTS) - Pseudorhodobacter turbinis
KEGG pathway pseb02060
Organism: Pseudorhodobacter turbinis (Prokaryotes > Bacteria > Alphaproteobacteria > Pseudorhodobacter)
Derived from the reference map by orthology, which does not show that the pathway is active here.
Class: Environmental Information Processing > Membrane transport

The phosphoenolpyruvate (PEP)-dependent phosphotransferase system (PTS) is a major mechanism used by bacteria for uptake of carbohydrates, particularly hexoses, hexitols, and disaccharides, where the source of energy is from PEP. The PTS consists of two general components, enzyme I (EI) and histidine phosphocarrier protein (HPr), and of membrane-bound sugar specific permeases (enzymes II). Each enzyme II (EII) complex consists of one or two hydrophobic integral membrane domains (domains C and D) and two hydrophilic domains (domains A and B). EII complexes may exist as distinct proteins or as a single multidomain protein. The PTS catalyzes the uptake of carbohydrates and their conversion into their respective phosphoesters during transport. There are four successive phosphoryl transfers in the PTS. Initial autophosphorylation of EI, using PEP as a substrate, is followed by transfer of the phosphoryl group from EI to HPr. EIIA catalyzes the self-phosphoryl transfer from HPr after which the phosphoryl group is transferred to histidine or cysteine residues of EIIB. The sugar is transported through the membrane-bound EIIC and is phosphorylated by the appropriate sugar-specific EIIB.

## Interactions and regulation (reference wiring, genes placed by orthology)
EOK75_15175 [ptsH] activates EOK75_15180 [manXa] by phosphorylation.
EOK75_15180 [manXa] is linked to D-Mannose 6-phosphate (relation type not given).
D-Mannose is linked to EOK75_15180 [manXa] (relation type not given).
Nitrogen is linked to EOK75_07690 [ptsN] (relation type not given).

## Genes
EOK75_15175: HPr family phosphocarrier protein [K02784]
EOK75_15180: PTS fructose transporter subunit IIA [K02793; EC 2.7.1.191]
ptsP (EOK75_18140): phosphoenolpyruvate--protein phosphotransferase [K08484; EC 2.7.3.9]
EOK75_07690: PTS lactose transporter subunit IIC [K02806; EC 2.7.1.-]
